7962 (GEMsforTrophicLevels): Xenobiotics metabolism (part 2 of 2)
Organism: Cyprinus carpio
143 reactions and 155 genes.

reaction | equation | compartment | EC | gene rule | PMID
HMR_7033 | H+ + NADPH + O2 + trichloroethene -> chloral + H2O + NADP+ | cytosol | 1.14.14.1 | ENSCCRG00000006269 or ENSCCRG00000008997 or ENSCCRG00000009652 or ENSCCRG00000012971 or ENSCCRG00000030874 or ENSCCRG00000033129 or ENSCCRG00000044727 or ENSCCRG00000047631 | -
HMR_7034 | chloral + H2O -> chloral hydrate | cytosol | - | - | -
HMR_7035 | chloral hydrate + NAD+ -> 2 H+ + NADH + trichloroacetate | cytosol | 1.2.1.5 | aldh3a2a or ENSCCRG00000006547 or ENSCCRG00000032369 or ENSCCRG00000032393 or ENSCCRG00000043579 | -
HMR_7037 | NADPH + trichloroacetate -> chloride + dichloroacetate + NADP+ | cytosol | - | - | -
HMR_7038 | chloral hydrate + H+ + NADH -> H2O + NAD+ + trichloroethanol | cytosol | 1.1.1.1 | adhfe1 | -
HMR_7036 | H+ + 2 NADPH + 2 O2 + trichloroethanol -> 3 H2O + 2 NADP+ + trichloroacetate | cytosol | 1.14.14.1 | ENSCCRG00000006269 or ENSCCRG00000008997 or ENSCCRG00000009652 or ENSCCRG00000012971 or ENSCCRG00000030874 or ENSCCRG00000033129 or ENSCCRG00000044727 or ENSCCRG00000047631 | -
HMR_7039 | trichloroethanol + UDP-glucuronate -> H+ + trichloroethanol glucuronide + UDP | cytosol | 2.4.1.17 | ENSCCRG00000000676 or ENSCCRG00000002244 or ENSCCRG00000002246 or ENSCCRG00000002249 or ENSCCRG00000002257 or ENSCCRG00000002261 or ENSCCRG00000002272 or ENSCCRG00000007584 or ENSCCRG00000007591 or ENSCCRG00000010451 or ENSCCRG00000011680 or ENSCCRG00000011684 or ENSCCRG00000011954 or ENSCCRG00000012994 or ENSCCRG00000013234 or ENSCCRG00000013235 or ENSCCRG00000017452 or ugt5d1 or ENSCCRG00000021381 or ENSCCRG00000021383 or ENSCCRG00000021389 or ENSCCRG00000022664 or ENSCCRG00000026369 or ugt5g2 or ENSCCRG00000026763 or ENSCCRG00000030319 or ENSCCRG00000030325 or ENSCCRG00000035285 or ENSCCRG00000035287 or ENSCCRG00000035296 or ENSCCRG00000040585 or ENSCCRG00000040702 or ENSCCRG00000042170 or ENSCCRG00000043491 or ENSCCRG00000043666 or ENSCCRG00000052405 | -
HMR_7040 | bromobenzene + H+ + NADPH + O2 -> bromobenzene-3,4-oxide + H2O + NADP+ | cytosol | 1.14.14.1 | ENSCCRG00000006269 or ENSCCRG00000008997 or ENSCCRG00000009652 or ENSCCRG00000012971 or ENSCCRG00000030874 or ENSCCRG00000033129 or ENSCCRG00000044727 or ENSCCRG00000047631 | -
HMR_7042 | bromobenzene-3,4-oxide + H2O -> bromobenzene-3,4-dihydrodiol | cytosol | 3.3.2.9 | ephx5 | -
HMR_7047 | bromobenzene-3,4-dihydrodiol -> 4-bromocatechol + 2 H+ | cytosol | - | - | -
HMR_7046 | 4-bromocatechol -> 4-bromo-3,5-cyclohexadiene-1,2-dione + 2 H+ | cytosol | - | - | -
HMR_7043 | bromobenzene-3,4-oxide -> 4-bromophenol | cytosol | - | - | -
HMR_7045 | 4-bromophenol-2,3-epoxide -> 4-bromocatechol | cytosol | - | - | -
HMR_7048 | bromobenzene + H+ + NADPH + O2 <-> bromobenzene-2,3-oxide + H2O + NADP+ | cytosol | 1.14.14.1 | ENSCCRG00000006269 or ENSCCRG00000008997 or ENSCCRG00000009652 or ENSCCRG00000012971 or ENSCCRG00000030874 or ENSCCRG00000033129 or ENSCCRG00000044727 or ENSCCRG00000047631 | -
HMR_7049 | 2-bromophenol <-> bromobenzene-2,3-oxide | cytosol | - | - | -
HMR_7051 | bromobenzene-2,3-oxide + H2O -> bromobenzene-2,3-dihydrodiol | cytosol | 3.3.2.9 | ephx5 | -
HMR_7052 | 7,12-dimethylbenz[a]anthracene + H+ + NADPH + O2 -> 1a,11b-dihydro-4,9-dimethylbenz[a]anthra[3,4-b]oxirene + H2O + NADP+ | cytosol | 1.14.14.1 | ENSCCRG00000012971 or ENSCCRG00000033129 | -
HMR_7055 | 1a,11b-dihydro-4,9-dimethylbenz[a]anthra[3,4-b]oxirene + H2O -> trans-3,4-dihydro-3,4-dihydroxy-7,12-dimethylbenz[a]anthracene | cytosol | 3.3.2.9 | ephx5 | -
HMR_7056 | H+ + NADPH + O2 + trans-3,4-dihydro-3,4-dihydroxy-7,12-dimethylbenz[a]anthracene -> (1aalpha,2beta,3alpha,11calpha)-1a,2,3,11c-tetrahydro-6,11-dimethylbenzo[6,7]phenanthro[3,4-b]oxirene-2,3-diol + H2O + NADP+ | cytosol | 1.14.14.1 | ENSCCRG00000006269 or ENSCCRG00000008997 or ENSCCRG00000009652 or ENSCCRG00000012971 or ENSCCRG00000030874 or ENSCCRG00000033129 or ENSCCRG00000044727 or ENSCCRG00000047631 | -
HMR_7053 | 7,12-dimethylbenz[a]anthracene + H+ + NADPH + O2 -> 7-hydroxymethyl-12-methylbenz[a]anthracene + H2O + NADP+ | cytosol | 1.14.14.1 | ENSCCRG00000006269 or ENSCCRG00000008997 or ENSCCRG00000009652 or ENSCCRG00000012971 or ENSCCRG00000030874 or ENSCCRG00000033129 or ENSCCRG00000044727 or ENSCCRG00000047631 | -
HMR_7057 | 7-hydroxymethyl-12-methylbenz[a]anthracene + PAPS -> 7-hydroxymethyl-12-methylbenz[a]anthracene sulfate + PAP | cytosol | 2.8.2.14 | ENSCCRG00000007001 or ENSCCRG00000009943 or ENSCCRG00000020752 or ENSCCRG00000026145 or ENSCCRG00000029753 or ENSCCRG00000030229 or ENSCCRG00000031110 or ENSCCRG00000044737 or ENSCCRG00000050060 or ENSCCRG00000050063 or ENSCCRG00000050065 or ENSCCRG00000051372 | -
HMR_7054 | 7,12-dimethylbenz[a]anthracene + H+ + NADPH + O2 -> 7,12-dimethylbenz[a]anthracene 5,6-oxide + H2O + NADP+ | cytosol | 1.14.14.1 | ENSCCRG00000006269 or ENSCCRG00000008997 or ENSCCRG00000009652 or ENSCCRG00000012971 or ENSCCRG00000030874 or ENSCCRG00000033129 or ENSCCRG00000044727 or ENSCCRG00000047631 | -
HMR_7058 | 7,12-dimethylbenz[a]anthracene 5,6-oxide + H2O -> trans-5,6-dihydro-5,6-dihydroxy-7,12-dimethylbenz[a]anthracene | cytosol | 3.3.2.9 | ephx5 | -
HMR_7059 | 4-(n-nitrosomethylamino)-1-(3-pyridyl)-1-butanone + H+ + NADPH -> 4-(methylnitrosamino)-1-(3-pyridyl)-1-butanol + NADP+ | cytosol | 1.1.1.146, 1.1.1.184, 1.3.1.20 | ENSCCRG00000008071 or ENSCCRG00000008075 or ENSCCRG00000008080 or ENSCCRG00000008082 or ENSCCRG00000008891 or ENSCCRG00000011500 or ENSCCRG00000012407 or zgc:110339 or ENSCCRG00000013350 or cbr1 or ENSCCRG00000016375 or LOC109053395 or ENSCCRG00000017500 or ENSCCRG00000017505 or ENSCCRG00000019742 or ENSCCRG00000024133 or ENSCCRG00000032083 or ENSCCRG00000034076 or ENSCCRG00000043391 or ENSCCRG00000044389 or ENSCCRG00000048209 or ENSCCRG00000051672 | -
HMR_7065 | 4-(methylnitrosamino)-1-(3-pyridyl)-1-butanol + UDP-glucuronate -> 4-(methylnitrosamino)-1-(3-pyridyl)-1-butanol glucuronide + UDP | cytosol | 2.4.1.17 | ENSCCRG00000000676 or ENSCCRG00000002244 or ENSCCRG00000002246 or ENSCCRG00000002249 or ENSCCRG00000002257 or ENSCCRG00000002261 or ENSCCRG00000002272 or ENSCCRG00000007584 or ENSCCRG00000007591 or ENSCCRG00000010451 or ENSCCRG00000011680 or ENSCCRG00000011684 or ENSCCRG00000011954 or ENSCCRG00000012994 or ENSCCRG00000013234 or ENSCCRG00000013235 or ENSCCRG00000017452 or ugt5d1 or ENSCCRG00000021381 or ENSCCRG00000021383 or ENSCCRG00000021389 or ENSCCRG00000022664 or ENSCCRG00000026369 or ugt5g2 or ENSCCRG00000026763 or ENSCCRG00000030319 or ENSCCRG00000030325 or ENSCCRG00000035285 or ENSCCRG00000035287 or ENSCCRG00000035296 or ENSCCRG00000040585 or ENSCCRG00000040702 or ENSCCRG00000042170 or ENSCCRG00000043491 or ENSCCRG00000043666 or ENSCCRG00000052405 | -
HMR_7066 | 4-(methylnitrosamino)-1-(3-pyridyl)-1-butanol + UDP-glucuronate -> NNAL-N-glucuronide + UDP | cytosol | 2.4.1.17 | ENSCCRG00000000676 or ENSCCRG00000002244 or ENSCCRG00000002246 or ENSCCRG00000002249 or ENSCCRG00000002257 or ENSCCRG00000002261 or ENSCCRG00000002272 or ENSCCRG00000007584 or ENSCCRG00000007591 or ENSCCRG00000010451 or ENSCCRG00000011680 or ENSCCRG00000011684 or ENSCCRG00000011954 or ENSCCRG00000012994 or ENSCCRG00000013234 or ENSCCRG00000013235 or ENSCCRG00000017452 or ugt5d1 or ENSCCRG00000021381 or ENSCCRG00000021383 or ENSCCRG00000021389 or ENSCCRG00000022664 or ENSCCRG00000026369 or ugt5g2 or ENSCCRG00000026763 or ENSCCRG00000030319 or ENSCCRG00000030325 or ENSCCRG00000035285 or ENSCCRG00000035287 or ENSCCRG00000035296 or ENSCCRG00000040585 or ENSCCRG00000040702 or ENSCCRG00000042170 or ENSCCRG00000043491 or ENSCCRG00000043666 or ENSCCRG00000052405 | -
HMR_7067 | 4-(methylnitrosamino)-1-(3-pyridyl)-1-butanol + H+ + NADPH + O2 -> 4-(methylnitrosamino)-1-(3-pyridyl-N-oxide)-1-butanol + H2O + NADP+ | cytosol | - | - | -
HMR_7060 | 4-(n-nitrosomethylamino)-1-(3-pyridyl)-1-butanone + H+ + NADPH + O2 -> 4-[(hydroxymethyl)nitrosoamino]-1-(3-pyridinyl)-1-butanone + H2O + NADP+ | cytosol | 1.14.14.1 | ENSCCRG00000006269 or ENSCCRG00000008997 or ENSCCRG00000009652 or ENSCCRG00000012971 or ENSCCRG00000030874 or ENSCCRG00000033129 or ENSCCRG00000044727 or ENSCCRG00000047631 | -
HMR_7068 | 4-[(hydroxymethyl)nitrosoamino]-1-(3-pyridinyl)-1-butanone -> 4-(nitrosoamino)-1-(3-pyridinyl)-1-butanone + formaldehyde | cytosol | - | - | -
HMR_7069 | 4-(nitrosoamino)-1-(3-pyridinyl)-1-butanone -> 4-hydroxy-1-(3-pyridinyl)-1-butanone + nitrogen | cytosol | - | - | -
HMR_7070 | 4-hydroxy-1-(3-pyridinyl)-1-butanone + NADPH + O2 -> 3-succinoylpyridine + H+ + H2O + NADP+ | cytosol | - | - | -
HMR_7062 | 4-(n-nitrosomethylamino)-1-(3-pyridyl)-1-butanone + H+ + NADPH + O2 -> 4-(methylnitrosamino)-1-(1-oxido-3-pyridinyl)-1-butanone + H2O + NADP+ | cytosol | - | - | -
HMR_7071 | 4-hydroxy-4-(methylnitrosoamino)-1-(3-pyridinyl)-1-butanone -> 4-oxo-1-(3-pyridyl)-1-butanone + N-nitrosomethanamine | cytosol | - | - | -
HMR_7072 | 4-oxo-1-(3-pyridyl)-1-butanone + H+ + NADPH + O2 -> 3-succinoylpyridine + H2O + NADP+ | cytosol | - | - | -
HMR_7073 | 1-(methylnitrosoamino)-4-(3-pyridinyl)-1,4-butanediol -> 5-(3-pyridyl)-2-hydroxytetrahydrofuran + N-nitrosomethanamine | cytosol | - | - | -
HMR_7074 | 5-(3-pyridyl)-2-hydroxytetrahydrofuran + NADPH + O2 -> gamma-hydroxy-3-pyridinebutanoate + H2O + NADP+ | cytosol | - | - | -
HMR_7077 | alpha-[3-[(hydroxymethyl)nitrosoamino]propyl]-3-pyridinemethanol -> alpha-[3-(nitrosoamino)propyl]-3-pyridinemethanol + formaldehyde | cytosol | - | - | -
HMR_7075 | alpha-[3-(nitrosoamino)propyl]-3-pyridinemethanol -> 1-(3-pyridinyl)-1,4-butanediol + nitrogen | cytosol | - | - | -
HMR_7076 | 1-(3-pyridinyl)-1,4-butanediol + NADPH + O2 -> gamma-hydroxy-3-pyridinebutanoate + 2 H+ + H2O + NADP+ | cytosol | - | - | -
HMR_7078 | 1-nitronaphthalene + 2 H+ + NADPH + O2 -> 1-nitronaphthalene-5,6-oxide + H2O + NADP+ | cytosol | 1.14.14.1 | ENSCCRG00000006269 or ENSCCRG00000008997 or ENSCCRG00000009652 or ENSCCRG00000012971 or ENSCCRG00000030874 or ENSCCRG00000033129 or ENSCCRG00000044727 or ENSCCRG00000047631 | -
HMR_7081 | 1-nitronaphthalene-5,6-oxide + H2O -> 1-nitro-5,6-dihydroxy-dihydronaphthalene | cytosol | 3.3.2.9 | ephx5 | -
HMR_7082 | 1-nitronaphthalene + 2 H+ + NADPH + O2 -> 1-nitronaphthalene-7,8-oxide + H2O + NADP+ | cytosol | 1.14.14.1 | ENSCCRG00000006269 or ENSCCRG00000008997 or ENSCCRG00000009652 or ENSCCRG00000012971 or ENSCCRG00000030874 or ENSCCRG00000033129 or ENSCCRG00000044727 or ENSCCRG00000047631 | -
HMR_7085 | 1-nitronaphthalene + 3 H+ -> 1-nitrosonaphthalene + H2O | cytosol | - | - | -
HMR_7086 | 1-nitrosonaphthalene + 2 H+ -> N-hydroxy-1-aminonaphthalene | cytosol | - | - | -
HMR_7087 | 2 H+ + N-hydroxy-1-aminonaphthalene -> 1-naphthylamine + H2O | cytosol | - | - | -
HMR_7088 | 1,1-dichloroethylene + H+ + NADPH + O2 -> 2,2-dichloroacetaldehyde + H2O + NADP+ | cytosol | 1.14.14.1 | ENSCCRG00000006269 or ENSCCRG00000008997 or ENSCCRG00000009652 or ENSCCRG00000012971 or ENSCCRG00000030874 or ENSCCRG00000033129 or ENSCCRG00000044727 or ENSCCRG00000047631 | -
HMR_7090 | 2,2-dichloroacetaldehyde + H2O -> 2,2-dichloro-1,1-ethanediol | cytosol | - | - | -
HMR_7091 | 1,1-dichloroethylene + H+ + NADPH + O2 -> 1,1-dichloroethylene epoxide + H2O + NADP+ | cytosol | 1.14.14.1 | ENSCCRG00000006269 or ENSCCRG00000008997 or ENSCCRG00000009652 or ENSCCRG00000012971 or ENSCCRG00000030874 or ENSCCRG00000033129 or ENSCCRG00000044727 or ENSCCRG00000047631 | -
HMR_7096 | 1,1-dichloroethylene + H+ + NADPH + O2 -> chloroacetyl chloride + H2O + NADP+ | cytosol | 1.14.14.1 | ENSCCRG00000006269 or ENSCCRG00000008997 or ENSCCRG00000009652 or ENSCCRG00000012971 or ENSCCRG00000030874 or ENSCCRG00000033129 or ENSCCRG00000044727 or ENSCCRG00000047631 | -
HMR_7098 | chloroacetyl chloride + H2O -> chloride + chloroacetic acid + 2 H+ | cytosol | - | - | -
HMR_7688 | PAPS + PNP -> 4-nitrophenyl-sulfate + H+ + PAP | cytosol | 2.8.2.1 | ENSCCRG00000007001 or ENSCCRG00000008032 or ENSCCRG00000008040 or ENSCCRG00000008871 or ENSCCRG00000009217 or ENSCCRG00000009943 or ENSCCRG00000020752 or sult5a1 or ENSCCRG00000026145 or ENSCCRG00000029753 or ENSCCRG00000030229 or ENSCCRG00000031110 or ENSCCRG00000031896 or ENSCCRG00000032115 or ENSCCRG00000044737 or ENSCCRG00000049968 or ENSCCRG00000050060 or ENSCCRG00000050063 or ENSCCRG00000050065 or ENSCCRG00000051372 | -
HMR_8036 | H+ + lauric acid + NADPH + O2 -> 12-hydroxydodecanoic acid + H2O + NADP+ | cytosol | 1.14.15.3 | ENSCCRG00000005720 or ENSCCRG00000008232 or ENSCCRG00000009224 or ENSCCRG00000040209 or ENSCCRG00000041525 or ENSCCRG00000042490 or ENSCCRG00000043543 or ENSCCRG00000043643 | -
HMR_8037 | H+ + myristic acid + NADPH + O2 -> 14-hydroxytetradecanoic acid + H2O + NADP+ | cytosol | 1.14.15.3 | ENSCCRG00000005720 or ENSCCRG00000008232 or ENSCCRG00000009224 or ENSCCRG00000040209 or ENSCCRG00000041525 or ENSCCRG00000042490 or ENSCCRG00000043543 or ENSCCRG00000043643 | -
HMR_8038 | H+ + NADPH + O2 + palmitate -> 16-hydroxyhexadecanoic acid + H2O + NADP+ | cytosol | 1.14.15.3 | ENSCCRG00000005720 or ENSCCRG00000008232 or ENSCCRG00000009224 or ENSCCRG00000040209 or ENSCCRG00000041525 or ENSCCRG00000042490 or ENSCCRG00000043543 or ENSCCRG00000043643 | -
HMR_8055 | H+ + NADPH + nifedipine + O2 -> H2O + hydroxy-nifedipine + NADP+ | cytosol | 1.14.13.32 | ENSCCRG00000006269 or ENSCCRG00000030874 or ENSCCRG00000044727 or ENSCCRG00000047631 | -
HMR_8059 | ebastine + H+ + NADPH + O2 -> H2O + hydroxylated-ebastine + NADP+ | endoplasmic reticulum | 1.14.14.1 | ENSCCRG00000005720 or ENSCCRG00000008232 or ENSCCRG00000009224 or ENSCCRG00000040209 or ENSCCRG00000041525 or ENSCCRG00000042490 or ENSCCRG00000043543 or ENSCCRG00000043643 | -
HMR_6536 | H+ + hypochlorite + nitrite <-> H2O + nitryl-chloride | cytosol | 1.11.1.7 | ENSCCRG00000006656 or ENSCCRG00000009523 or ENSCCRG00000012370 or ENSCCRG00000012803 or epx or ENSCCRG00000028669 or ENSCCRG00000028940 or ENSCCRG00000035072 or ENSCCRG00000048039 | 9450756
HMR_9569 | 4-nitrophenyl-phosphate + H2O -> Pi + PNP | extracellular | 3.1.3.1, 3.1.3.2, 3.1.3.41 | ENSCCRG00000002421 or aldh3a2a or ENSCCRG00000006547 or ENSCCRG00000018091 or ENSCCRG00000021443 or ENSCCRG00000022557 or ENSCCRG00000026546 or ENSCCRG00000028339 or ENSCCRG00000028702 or ENSCCRG00000032369 or ENSCCRG00000032393 or ENSCCRG00000036726 or ENSCCRG00000038828 or ENSCCRG00000043579 or ENSCCRG00000045431 or ENSCCRG00000052350 or ENSCCRG00000052357 | 11797369, 1730777, 388794
Unspecific Monooxygenase | benzo[a]pyrene + H+ + NADPH + O2 -> H2O + NADP+ + Benzo[A]Pyrene-2,3-Oxide | cytosol | 1.14.14.1 | - | -
Microsomal Epoxide Hydrolase | H2O + Benzo[A]Pyrene-2,3-Oxide -> Benzo[A]Pyrene-2,3-Diol | cytosol | 3.3.2.9 | ENSCCRG00000002676 or ENSCCRG00000032319 | -
Unspecific Monooxygenase | H+ + NADPH + O2 + benzo[a]pyrene -> H2O + NADP+ + Benzo[A]Pyrene-2,3-Oxide | endoplasmic reticulum | 1.14.14.1 | ENSCCRG00000005720 or ENSCCRG00000006269 or ENSCCRG00000008232 or ENSCCRG00000008997 or ENSCCRG00000009224 or ENSCCRG00000009652 or ENSCCRG00000012447 or ENSCCRG00000012971 or ENSCCRG00000030874 or ENSCCRG00000033129 or ENSCCRG00000033790 or ENSCCRG00000033811 or ENSCCRG00000040209 or ENSCCRG00000041525 or ENSCCRG00000042490 or ENSCCRG00000043543 or ENSCCRG00000043643 or ENSCCRG00000044727 or ENSCCRG00000047631 | -
Microsomal Epoxide Hydrolase | H2O + Benzo[A]Pyrene-2,3-Oxide -> Benzo[A]Pyrene-2,3-Diol | endoplasmic reticulum | 3.3.2.9 | ephx5 | -
Microsomal Epoxide Hydrolase | H2O + Benzo[A]Pyrene-2,3-Oxide -> Benzo[A]Pyrene-2,3-Diol | peroxisome | 3.3.2.9 | ENSCCRG00000002676 or ENSCCRG00000032319 | -
Microsomal Epoxide Hydrolase | H2O + benzo[a]pyrene-4,5-oxide -> 2 H+ + Benzo[A]Pyrene-4,5-Diol | endoplasmic reticulum | 3.3.2.9 | ephx5 | -
Microsomal Epoxide Hydrolase | H2O + benzo[a]pyrene-4,5-oxide -> 2 H+ + Benzo[A]Pyrene-4,5-Diol | peroxisome | 3.3.2.9 | ENSCCRG00000002676 or ENSCCRG00000032319 | -
Microsomal Epoxide Hydrolase | H2O + benzo[a]pyrene-9,10-oxide -> 2 H+ + Benzo[A]Pyrene-9,10-Diol | endoplasmic reticulum | 3.3.2.9 | ephx5 | -
Microsomal Epoxide Hydrolase | H2O + benzo[a]pyrene-9,10-oxide -> 2 H+ + Benzo[A]Pyrene-9,10-Diol | peroxisome | 3.3.2.9 | ENSCCRG00000002676 or ENSCCRG00000032319 | -
Unspecific Monooxygenase | 7,12-dimethylbenz[a]anthracene + H+ + NADPH + O2 -> H2O + NADP+ + 7,12-Dimethylbenz[A]Anthracene-3,4-Oxide | cytosol | 1.14.14.1 | - | -
Microsomal Epoxide Hydrolase | H2O + 7,12-Dimethylbenz[A]Anthracene-3,4-Oxide -> 7,12-Dimethylbenz[A]Anthracene-3,4-Diol | cytosol | 3.3.2.9 | ENSCCRG00000002676 or ENSCCRG00000032319 | -
Unspecific Monooxygenase | H+ + NADPH + O2 + 7,12-Dimethylbenz[A]Anthracene-3,4-Diol -> H2O + NADP+ + 7,12-Dimethylbenz[A]Anthracene-3,4-Diol-1,2-Epoxide | cytosol | 1.14.14.1 | - | -
Unspecific Monooxygenase | H+ + NADPH + O2 + 7,12-dimethylbenz[a]anthracene -> H2O + NADP+ + 7,12-Dimethylbenz[A]Anthracene-3,4-Oxide | endoplasmic reticulum | 1.14.14.1 | ENSCCRG00000005720 or ENSCCRG00000006269 or ENSCCRG00000008232 or ENSCCRG00000008997 or ENSCCRG00000009224 or ENSCCRG00000009652 or ENSCCRG00000012447 or ENSCCRG00000012971 or ENSCCRG00000030874 or ENSCCRG00000033129 or ENSCCRG00000033790 or ENSCCRG00000033811 or ENSCCRG00000040209 or ENSCCRG00000041525 or ENSCCRG00000042490 or ENSCCRG00000043543 or ENSCCRG00000043643 or ENSCCRG00000044727 or ENSCCRG00000047631 | -
Microsomal Epoxide Hydrolase | H2O + 7,12-Dimethylbenz[A]Anthracene-3,4-Oxide -> 7,12-Dimethylbenz[A]Anthracene-3,4-Diol | endoplasmic reticulum | 3.3.2.9 | ephx5 | -
Unspecific Monooxygenase | H+ + NADPH + O2 + 7,12-Dimethylbenz[A]Anthracene-3,4-Diol -> H2O + NADP+ + 7,12-Dimethylbenz[A]Anthracene-3,4-Diol-1,2-Epoxide | endoplasmic reticulum | 1.14.14.1 | ENSCCRG00000005720 or ENSCCRG00000006269 or ENSCCRG00000008232 or ENSCCRG00000008997 or ENSCCRG00000009224 or ENSCCRG00000009652 or ENSCCRG00000012447 or ENSCCRG00000012971 or ENSCCRG00000030874 or ENSCCRG00000033129 or ENSCCRG00000033790 or ENSCCRG00000033811 or ENSCCRG00000040209 or ENSCCRG00000041525 or ENSCCRG00000042490 or ENSCCRG00000043543 or ENSCCRG00000043643 or ENSCCRG00000044727 or ENSCCRG00000047631 | -
Microsomal Epoxide Hydrolase | H2O + 7,12-Dimethylbenz[A]Anthracene-3,4-Oxide -> 7,12-Dimethylbenz[A]Anthracene-3,4-Diol | peroxisome | 3.3.2.9 | ENSCCRG00000002676 or ENSCCRG00000032319 | -
Unspecific Monooxygenase | H+ + NADPH + O2 + Dibenzo[A,L]Pyrene -> H2O + NADP+ + Dibenzo[A,L]Pyrene-11,12-Epoxide | cytosol | 1.14.14.1 | - | -
Microsomal Epoxide Hydrolase | H2O + Dibenzo[A,L]Pyrene-11,12-Epoxide -> Dibenzo[A,L]Pyrene-11,12-Diol | cytosol | 3.3.2.9 | ENSCCRG00000002676 or ENSCCRG00000032319 | -
Unspecific Monooxygenase | NADPH + O2 + Dibenzo[A,L]Pyrene-11,12-Diol -> H+ + H2O + NADP+ + Dibenzo[A,L]Pyrene-11,12-Diol-13,14-Epoxide | cytosol | 1.14.14.1 | - | -
Unspecific Monooxygenase | H+ + NADPH + O2 + Dibenzo[A,L]Pyrene -> H2O + NADP+ + Dibenzo[A,L]Pyrene-11,12-Epoxide | endoplasmic reticulum | 1.14.14.1 | ENSCCRG00000005720 or ENSCCRG00000006269 or ENSCCRG00000008232 or ENSCCRG00000008997 or ENSCCRG00000009224 or ENSCCRG00000009652 or ENSCCRG00000012447 or ENSCCRG00000012971 or ENSCCRG00000030874 or ENSCCRG00000033129 or ENSCCRG00000033790 or ENSCCRG00000033811 or ENSCCRG00000040209 or ENSCCRG00000041525 or ENSCCRG00000042490 or ENSCCRG00000043543 or ENSCCRG00000043643 or ENSCCRG00000044727 or ENSCCRG00000047631 | -
Microsomal Epoxide Hydrolase | H2O + Dibenzo[A,L]Pyrene-11,12-Epoxide -> Dibenzo[A,L]Pyrene-11,12-Diol | endoplasmic reticulum | 3.3.2.9 | ephx5 | -
Unspecific Monooxygenase | NADPH + O2 + Dibenzo[A,L]Pyrene-11,12-Diol -> H+ + H2O + NADP+ + Dibenzo[A,L]Pyrene-11,12-Diol-13,14-Epoxide | endoplasmic reticulum | 1.14.14.1 | ENSCCRG00000005720 or ENSCCRG00000006269 or ENSCCRG00000008232 or ENSCCRG00000008997 or ENSCCRG00000009224 or ENSCCRG00000009652 or ENSCCRG00000012447 or ENSCCRG00000012971 or ENSCCRG00000030874 or ENSCCRG00000033129 or ENSCCRG00000033790 or ENSCCRG00000033811 or ENSCCRG00000040209 or ENSCCRG00000041525 or ENSCCRG00000042490 or ENSCCRG00000043543 or ENSCCRG00000043643 or ENSCCRG00000044727 or ENSCCRG00000047631 | -
Microsomal Epoxide Hydrolase | H2O + Dibenzo[A,L]Pyrene-11,12-Epoxide -> Dibenzo[A,L]Pyrene-11,12-Diol | peroxisome | 3.3.2.9 | ENSCCRG00000002676 or ENSCCRG00000032319 | -
Boundary reactions, extracellular, both ways: lovastatin-hydroxyacid form; pitavastatin-M13.